Pathway: Cationic antimicrobial peptide (CAMP) resistance - Mammaliicoccus sciuri
KEGG pathway sscu01503
Organism: Mammaliicoccus sciuri (Prokaryotes > Bacteria > Bacilli > Mammaliicoccus)
The steps and any description are KEGG's general ones. This genome's genes are matched to them by orthology.
Class: Human Diseases > Drug resistance: antimicrobial

Interactions and regulation (reference wiring, genes placed by orthology)
* Key: -> activation, -| inhibition, => induced expression, =| repressed expression, --- binding, -+- dissociation, ..> indirect effect, -/- lost interaction, ... state change.
* Polymyxin B (INN) -> CEP64_01625 [graS]
* CEP64_01625 [graS] -> CEP64_01620 [graR]
* CEP64_01620 [graR] => dltA; dltB; CEP64_09020 [dltC]; dltD; CEP64_06550 [mprF]
* dltD --- dltB
* CEP64_01805 [aur] -| LL-37
* CEP64_09020 [dltC] --- D-Alanine

Genes
* CEP64_05105: cell wall amidase [K01448; EC 3.5.1.28]
* CEP64_04640: PDZ domain-containing protein [K04771; EC 3.4.21.107]
* CEP64_08590: serine protease [K04771; EC 3.4.21.107]
* CEP64_01625: sensor histidine kinase [K19077; EC 2.7.13.3]
* CEP64_01620: DNA-binding response regulator [K19078]
* dltA (CEP64_09030): D-alanine--poly(phosphoribitol) ligase subunit 1 [K03367; EC 6.1.1.13]
* dltB (CEP64_09025): D-alanyl-lipoteichoic acid biosynthesis protein DltB [K03739]
* CEP64_09020: D-alanine--poly(phosphoribitol) ligase subunit 2 [K14188; EC 6.1.1.13]
* dltD (CEP64_09015): D-alanyl-lipoteichoic acid biosynthesis protein DltD [K03740]
* CEP64_06550: bifunctional lysylphosphatidylglycerol flippase/synthetase MprF [K14205; EC 2.3.2.3]
* CEP64_01805: peptidase M4 family protein [K01401; EC 3.4.24.29]

Modules complete in this genome
* Cationic antimicrobial peptide (CAMP) resistance, dltABCD operon (M00725)
* Cationic antimicrobial peptide (CAMP) resistance, lysyl-phosphatidylglycerol (L-PG) synthase MprF (M00726)
